Coenzyme A biosynthesis in Rhodopseudomonas pseudopalustris

Class: Cofactor biosynthesis. Proteins placed by automatic annotation (unreviewed entries).

Sub-pathway: CoA from (R)-pantothenate
Step 1 of 5: pantothenate kinase (EC 2.7.1.33). Genes: coaA (SAMN05444123_11661, A0A1H8X5F9)
  (R)-pantothenate + ATP = (R)-4'-phosphopantothenate + ADP + H(+) [RHEA:16373]
Step 3 of 5: phosphopantothenoylcysteine decarboxylase (EC 4.1.1.36); phosphopantothenate--cysteine ligase (CTP) (EC 6.3.2.5). Genes: coaBC (SAMN05444123_101572, A0A1H8MKK5)
  N-[(R)-4-phosphopantothenoyl]-L-cysteine + H(+) = (R)-4'-phosphopantetheine + CO2 [RHEA:16793]
  (R)-4'-phosphopantothenate + L-cysteine + CTP = N-[(R)-4-phosphopantothenoyl]-L-cysteine + CMP + diphosphate + H(+) [RHEA:19397]
Step 4 of 5: pantetheine-phosphate adenylyltransferase (EC 2.7.7.3). Genes: coaD (SAMN05444123_10549, A0A1H8SS16)
  (R)-4'-phosphopantetheine + ATP + H(+) = 3'-dephospho-CoA + diphosphate [RHEA:19801]
Step 5 of 5: dephospho-CoA kinase (EC 2.7.1.24). Genes: coaE (SAMN05444123_11676, A0A1H8X5S0)
  3'-dephospho-CoA + ATP = ADP + CoA + H(+) [RHEA:18245]
